abscisic acid biosynthesis

Organism: Thellungiella parvula
Source: TparvulaCyc enzyme list, placed on PMN pathways by enzyme name (computationally predicted pathway/genome database)

Identifier: PWY-695
Synonyms: ABA synthesis
Pathway class: Abscisic Acid Biosynthesis
Linked pathways: 2-cis-abscisate -> abscisic acid degradation to phaseic acid -> abscisic acid degradation by glucosylation
Expected taxonomic range: Embryophyta
Evidence in the reference record: experimental
References: PMID 15862093, 12692318

Summary (from the reference record of this pathway):
Abscisic acid was initially thought to induce abscission of leaves. Now, however, abscission is known to be regulated by ethylene. Accumulation of ABA during seed development has been associated with maturation of the seed, development of desiccation tolerance and suppression of vivipary. Rapid increases of ABA has also been linked to water stress-induced closure of stomata. (Buchanan et al, Biochemistry and Molecular Biology of Plants).

Steps:
1. violaxanthin => trans-neoxanthin (EC 5.3.99.9; RXN1F-155)
   enzyme: neoxanthin synthase, encoded by TP5G22010
2. trans-neoxanthin => 9'-cis-neoxanthin (EC 5.2.1; RXN-8074)
   no enzyme is linked to this step in the database
3. 9'-cis-neoxanthin + dioxygen => 2-cis,4-trans-xanthoxin + (3S,5R,6R)-3,5-dihydroxy-6,7-didehydro-5,6-dihydro-12'-apo-β-caroten-12'-al (EC 1.13.11.51; RXN-698)
   enzyme: 9-cis-epoxycarotenoid dioxygenase, encoded by TP3G21720, TP7G15730, TP7G17870, TP1G25960, TP5G33490, TP3G12750
4. 2-cis,4-trans-xanthoxin + NAD+ => (+)-cis-abscisic aldehyde + NADH + H+ (EC 1.1.1.288; 1.1.1.288-RXN)
   enzyme: xanthoxin dehydrogenase, encoded by TP3G21300, TP5G10580, TP1G38920, TP2G15890, TP2G15900
5. (+)-cis-abscisic aldehyde + H2O + dioxygen => H+ + 2-cis-abscisate + hydrogen peroxide (EC 1.2.3.14; 1.2.3.14-RXN)
   no enzyme is linked to this step in the database

Genes (12): TP5G22010, TP3G21720, TP7G15730, TP7G17870, TP1G25960, TP5G33490, TP3G12750, TP3G21300, TP5G10580, TP1G38920, TP2G15890, TP2G15900
